EMBL GEMs Gluconacetobacter diazotrophicus PA1 5: Cofactor and Prosthetic Group Biosynthesis
Organism: Gluconacetobacter diazotrophicus PA1 5
130 reactions and 109 genes.
The model file names no subsystems; reactions are grouped by the subsystem or pathway that their identifiers have in BiGG, VMH, KEGG or MetaCyc, so a group may be only a fragment of its pathway.

- Chorismate + L-Glutamine => 4-amino-4-deoxychorismate + L-Glutamate in the cytosol. 4-amino-4-deoxychorismate synthase (EC 2.6.1.85), encoded by GDIA_RS09560 [WP_012224294_1] and GDIA_RS00810 [WP_012225568_1].
- 4-amino-4-deoxychorismate => 4-Aminobenzoate + H+ + Pyruvate in the cytosol. 4-aminobenzoate synthase (EC 4.1.3.38), encoded by mltG [WP_012554939_1].
- 4-Aminobenzoate + 6-hydroxymethyl-dihydropterin pyrophosphate => Dihydropteroate + Diphosphate in the cytosol. Dihydropteroate synthase (EC 2.5.1.15), encoded by folP [WP_012553643_1].
- ATP + Dihydropteroate + L-Glutamate => ADP + 7,8-Dihydrofolate + H+ + Phosphate in the cytosol. Dihydrofolate synthase (EC 6.3.2.17), encoded by folP [WP_012553643_1] or GDIA_RS09900 [WP_012554060_1].
- 7,8-Dihydrofolate + H+ + NADPH <=> NADP+ + 5,6,7,8-Tetrahydrofolate in the cytosol. Dihydrofolate reductase (EC 1.5.1.3), no gene assigned.
- ATP + L-Cysteine + L-Glutamate => ADP + Gamma-L-Glutamyl-L-cysteine + H+ + Phosphate in the cytosol. Gamma-glutamylcysteine synthetase (EC 6.3.2.2), no gene assigned.
- ATP + Gamma-L-Glutamyl-L-cysteine + Glycine => ADP + Reduced glutathione + H+ + Phosphate in the cytosol. Glutathione synthetase (EC 6.3.2.3), encoded by gshB [WP_012225856_1].
- Formaldehyde + Reduced glutathione <=> Hydroxymethylglutathione in the cytosol. Formaldehyde glutathione ligase (spontaneous) (EC 4.4.1.22), spontaneous (no gene).
- Hydroxymethylglutathione + NAD+ <=> S-Formylglutathione + H+ + NADH in the cytosol. Formaldehyde dehydrogenase (EC 1.1.1, 1.1.1.284), encoded by GDIA_RS00405 [WP_012225414_1].
- S-Formylglutathione + H2O => Formate + Reduced glutathione + H+ in the cytosol. S-Formylglutathione hydralase (EC 3.1.2.12), encoded by fghA [WP_012225415_1].
- Oxidized glutathione + H+ + NADPH <=> 2 Reduced glutathione + NADP+ in the cytosol. Glutathione oxidoreductase (EC 1.8.1.7), encoded by gorA [WP_012226064_1].
- ATP + L-Glutamate + TRNA (Glu) => AMP + L-Glutamyl-tRNA(Glu) + Diphosphate in the cytosol. Glutamyl-tRNA synthetase (EC 6.1.1.24), encoded by gltX [WP_012222298_1] or gltX [WP_012553116_1] or gluQRS [WP_012554846_1].
- L-Glutamyl-tRNA(Glu) + H+ + NADPH => L-Glutamate 1-semialdehyde + NADP+ + TRNA (Glu) in the cytosol. Glutamyl-tRNA reductase (EC 1.2.1.70), no gene assigned.
- L-Glutamate 1-semialdehyde <=> 5-Amino-4-oxopentanoate in the cytosol. Glutamate-1-semialdehyde aminotransferase (EC 5.4.3.8), no gene assigned.
- 2 5-Amino-4-oxopentanoate => H+ + 2 H2O + Porphobilinogen in the cytosol. Porphobilinogen synthase (EC 4.2.1.24), encoded by hemB [WP_012227283_1].
- H2O + 4 Porphobilinogen => Hydroxymethylbilane + 4 Ammonium in the cytosol. Hydroxymethylbilane synthase (EC 4.3.1.8), no gene assigned.
- Hydroxymethylbilane => H2O + Uroporphyrinogen III in the cytosol. Uroporphyrinogen-III synthase (EC 4.2.1.75), no gene assigned.
- 2 S-Adenosyl-L-methionine + Uroporphyrinogen III => 2 S-Adenosyl-L-homocysteine + Dihydrosirohydrochlorin + H+ in the cytosol. Uroporphyrinogen methyltransferase (EC 2.1.1.107), encoded by cysG [WP_012222404_1].
- Dihydrosirohydrochlorin + NAD+ => H+ + NADH + Sirohydrochlorin in the cytosol. Sirohydrochlorin dehydrogenase (NAD) (EC 1.3.1.76), encoded by cysG [WP_012222404_1].
- Fe2+ + Sirohydrochlorin => 3 H+ + Siroheme in the cytosol. Sirohydrochlorin ferrochelatase (EC 4.99.1.4), encoded by cysG [WP_012222404_1].
- 4 H+ + Uroporphyrinogen III => 4 CO2 + Coproporphyrinogen III in the cytosol. Uroporphyrinogen decarboxylase (uroporphyrinogen III) (EC 4.1.1.37), encoded by hemE [WP_012224346_1].
- Coproporphyrinogen III + 2 H+ + O2 => 2 CO2 + 2 H2O + Protoporphyrinogen IX in the cytosol. Coproporphyrinogen oxidase (O2 required) (EC 1.3.3.3), encoded by hemF [WP_012225759_1].
- 1.5 O2 + Protoporphyrinogen IX => 3 H2O + Protoporphyrin in the cytosol. Protoporphyrinogen oxidase (aerobic) (EC 1.3.3.4), encoded by WP_012224344.1.
- Fe2+ + Protoporphyrin => 2 H+ + Protoheme in the cytosol. Ferrochelatase (EC 4.99.1.1), encoded by hemH [WP_012554091_1].
- Farnesyl diphosphate + H2O + Protoheme => Heme O + Diphosphate in the cytosol. Heme O synthase (EC 2.5.1.-), encoded by GDIA_RS01625 [WP_012225851_1].
- 2 S-Adenosyl-L-methionine + Coproporphyrinogen III => 2 CO2 + 2 5'-Deoxyadenosine + 2 L-Methionine + Protoporphyrinogen IX in the cytosol. Oxygen Independent coproporphyrinogen-III oxidase (EC 1.3.99.22), encoded by WP_012224461.1 or hemW [WP_012553253_1].
- 5'-Deoxyadenosine + H2O => 5'-deoxyribose + Adenine in the cytosol. 5'-deoxyadenosine nuclosidase, no gene assigned.
- L-Glutamate + 2-Oxo-3-hydroxy-4-phosphobutanoate <=> 2-Oxoglutarate + O-Phospho-4-hydroxy-L-threonine in the cytosol. O-Phospho-4-hydroxy-L-threonine:2-oxoglutarate aminotransferase (EC 2.6.1.52), no gene assigned.
- H2O + O-Phospho-4-hydroxy-L-threonine => 4-Hydroxy-L-threonine + Phosphate in the cytosol. 4-Hydroxy-L-threonine synthase (EC 4.2.3.1), encoded by thrC [WP_012553058_1].
- 1-deoxy-D-xylulose 5-phosphate + NAD+ + O-Phospho-4-hydroxy-L-threonine => CO2 + H+ + 2 H2O + NADH + Pyridoxine 5'-phosphate + Phosphate in the cytosol. Pyridoxine 5'-phosphate synthase, encoded by GDIA_RS10285 [WP_012224580_1] and pdxA [WP_012554101_1].
- O2 + Pyridoxine 5'-phosphate => Hydrogen peroxide + Pyridoxal 5'-phosphate in the cytosol. Pyridoxine 5'-phosphate oxidase (EC 1.4.3.5), encoded by GDIA_RS16680 [WP_012227356_1] or pdxH [WP_012554771_1].
- L-Alanine + Pyridoxal 5'-phosphate => Pyridoxamine 5'-phosphate + Pyruvate in the cytosol. Alanine transaminase, no gene assigned.
- H2O + O2 + Pyridoxamine 5'-phosphate => Hydrogen peroxide + Ammonium + Pyridoxal 5'-phosphate in the cytosol. Pyridoxamine 5'-phosphate oxidase (EC 1.4.3.5), encoded by GDIA_RS16680 [WP_012227356_1] or pdxH [WP_012554771_1].
- H2O + Pyridoxal 5'-phosphate => Phosphate + Pyridoxal in the cytosol. Pyridoxal 5-phosphate phosphatase (EC 3.1.3.74), encoded by GDIA_RS11865 [WP_012222548_1] or GDIA_RS11870 [WP_012222549_1].
- ATP + Pyridoxal => ADP + H+ + Pyridoxal 5'-phosphate in the cytosol. Pyridoxal kinase (EC 2.7.1.35), no gene assigned.
- H2O + Pyridoxine 5'-phosphate => Phosphate + Pyridoxine in the cytosol. Pyridoxine 5-phosphate phosphatase (EC 3.1.3.74), encoded by GDIA_RS11865 [WP_012222548_1].
- 2-Demethylmenaquinol 8 + S-Adenosyl-L-methionine => S-Adenosyl-L-homocysteine + H+ + Menaquinol 8 in the cytosol. S-adenosylmethione:2-demthylmenaquinole methyltransferase (menaquinone 8) (EC 2.1.1.163), encoded by GDIA_RS17880 [WP_012225279_1] or GDIA_RS07085 [WP_012553771_1].
- 5-amino-1-(5-phospho-D-ribosyl)imidazole + H2O => 4-Amino-2-methyl-5-phosphomethylpyrimidine + 2 Formate + 4 H+ in the cytosol. 4-amino-2-methyl-5-phosphomethylpyrimidine synthetase, encoded by thiC [WP_012223163_1].
- 4-Amino-2-methyl-5-phosphomethylpyrimidine + ATP => 2-Methyl-4-amino-5-hydroxymethylpyrimidine diphosphate + ADP in the cytosol. Phosphomethylpyrimidine kinase (EC 2.7.4.7), encoded by thiD [WP_012223572_1].
- 2-Methyl-4-amino-5-hydroxymethylpyrimidine diphosphate + H2O => 4-Amino-2-methyl-5-phosphomethylpyrimidine + H+ + Phosphate in the cytosol. 2-Methyl-4-amino-5-hydroxymethylpyrimidine diphosphatase, encoded by GDIA_RS11870 [WP_012222549_1] or GDIA_RS16100 [WP_012227514_1].
- 2-Methyl-4-amino-5-hydroxymethylpyrimidine diphosphate + 4-Methyl-5-(2-phosphoethyl)-thiazole + H+ => Diphosphate + Thiamin monophosphate in the cytosol. Thiamine-phosphate diphosphorylase (EC 2.5.1.3), encoded by GDIA_RS07465 [WP_012222963_1] or thiD [WP_012223572_1] or GDIA_RS00065 [WP_012225293_1].
- ATP + Thiamin monophosphate => ADP + Thiamine diphosphate in the cytosol. Thiamine-phosphate kinase (EC 2.7.4.16), encoded by thiL [WP_012225268_1] or GDIA_RS13205 [WP_012228471_1].
- H2O + Thiamine diphosphate => H+ + Phosphate + Thiamin monophosphate in the cytosol. Thiamin pyrophosphatase (EC 3.6.1.15), encoded by GDIA_RS16100 [WP_012227514_1].
- 5-amino-1-(5-phospho-D-ribosyl)imidazole + H2O + NAD+ => 4-Amino-2-methyl-5-phosphomethylpyrimidine + 2 Formate + 3 H+ + NADH in the cytosol. 4-amino-2-methyl-5-phosphomethylpyrimidine synthetase, encoded by thiC [WP_012223163_1].
- L-Aspartate + H+ => Beta-Alanine + CO2 in the cytosol. Aspartate 1-decarboxylase (EC 4.1.1.15), encoded by GDIA_RS00590 [WP_012552964_1].
- Beta-Alanine + ATP + (R)-Pantoate => AMP + H+ + (R)-Pantothenate + Diphosphate in the cytosol. Pantothenate synthase (EC 6.3.2.1), encoded by cmk [WP_012228070_1] or panC [WP_012554218_1].
- ATP + (R)-Pantothenate => D-4'-Phosphopantothenate + ADP + H+ in the cytosol. Pantothenate kinase (EC 2.7.1.33), encoded by coaA [WP_012553170_1].
- D-4'-Phosphopantothenate + CTP + L-Cysteine => N-((R)-4-Phosphopantothenoyl)-L-cysteine + CMP + H+ + Diphosphate in the cytosol. Phosphopantothenate-cysteine ligase (EC 6.3.2.5), encoded by coaBC [WP_012555012_1].
- N-((R)-4-Phosphopantothenoyl)-L-cysteine + H+ => CO2 + Pantetheine 4'-phosphate in the cytosol. Phosphopantothenoylcysteine decarboxylase (EC 4.1.1.36), encoded by coaBC [WP_012555012_1].
- ATP + H+ + Pantetheine 4'-phosphate => Dephospho-CoA + Diphosphate in the cytosol. Pantetheine-phosphate adenylyltransferase (EC 2.7.7.3), encoded by coaD [WP_012226220_1].
- ATP + Dephospho-CoA => ADP + CoA + H+ in the cytosol. Dephospho-CoA kinase (EC 2.7.1.24), encoded by coaE [WP_012227202_1].
- L-Aspartate + Ubiquinone-8 => H+ + Iminoaspartate + Ubiquinol-8 in the cytosol. L-aspartate oxidase, encoded by GDIA_RS07135 [WP_012553774_1].
- Dihydroxyacetone phosphate + Iminoaspartate => 2 H2O + Phosphate + Quinolinate in the cytosol. Quinolinate synthase (EC 2.5.1.72), encoded by nadA [WP_012223080_1].
- 2 H+ + 5-Phospho-alpha-D-ribose 1-diphosphate + Quinolinate => CO2 + Nicotinate D-ribonucleotide + Diphosphate in the cytosol. Nicotinate-nucleotide diphosphorylase (carboxylating) (EC 2.4.2.19), encoded by nadC [WP_012223084_1] or WP_012553844.1.
- L-Aspartate + Fumarate => H+ + Iminoaspartate + Succinate in the cytosol. L-aspartate oxidase (EC 1.5.99), encoded by GDIA_RS07135 [WP_012553774_1].
- L-Aspartate + O2 => H+ + Hydrogen peroxide + Iminoaspartate in the cytosol. L-aspartate oxidase (EC 1.4.3.16), encoded by GDIA_RS07135 [WP_012553774_1].
- L-Cysteine + Dethiobiotin => L-Alanine + Biotin + 2 H+ in the cytosol. Biotin synthase (ala-L producing), encoded by bioB [WP_012554931_1].
- Dethiobiotin + 2 Sulfur <=> Biotin + Hydrogen sulfide in the cytosol. Biotin synthase (EC 2.8.1.6), no gene assigned.
- S-Adenosyl-L-methionine + Dethiobiotin + Sulfur => Biotin + 5'-Deoxyadenosine + H+ + L-Methionine in the cytosol. Biotin synthase (EC 2.8.1.6), encoded by bioB [WP_012554931_1].
- GTP + H2O => Cyclic pyranopterin monophosphate + Diphosphate in the cytosol. Cyclic pyranopterin monophosphate synthase (EC 4.1.99.18), encoded by moaC [WP_012225575_1] and moaA [WP_012552969_1].
- Cyclic pyranopterin monophosphate + Cu2+ + 2 MoaD Protein with thiocarboxylate => 5 H+ + 2 MoaD Protein with carboxylate + Molybdopterin in the cytosol. Molybdopterin synthase, encoded by GDIA_RS00255 [WP_012225373_1] and GDIA_RS00260 [WP_012225374_1].
- ATP + H+ + MoaD Protein with carboxylate => MoaD Protein with bound AMP + Diphosphate in the cytosol. Molybdopterin synthase sulfurylase, no gene assigned.
- IscS with bound sulfur + MoaD Protein with bound AMP + NADH => AMP + IscS sulfur acceptor protein + MoaD Protein with thiocarboxylate + NAD+ in the cytosol. MoaD sulfuration (nadh, assumed), encoded by GDIA_RS00255 [WP_012225373_1] and GDIA_RS03025 [WP_012553244_1].
- L-Cysteine + IscS sulfur acceptor protein => L-Alanine + IscS with bound sulfur in the cytosol. ISC Cysteine desulfuration, encoded by nifS [WP_012222844_1] or GDIA_RS03025 [WP_012553244_1] or GDIA_RS03030 [WP_012553245_1].
- [2Fe-1S] desulfurated iron-sulfur cluster + IscS with bound sulfur + IscU scaffold protein => 4 H+ + IscS sulfur acceptor protein + IscU with bound [2Fe-2S] cluster in the cytosol. ISC [2Fe-2S] regeneration, encoded by (nifU [WP_012222842_1] and nifS [WP_012222844_1]) or (nifU [WP_012222842_1] and GDIA_RS03030 [WP_012553245_1]).
- FADH2 + 2 Fe2+ + 2 IscS with bound sulfur + IscU with bound [2Fe-2S] cluster => FAD + 6 H+ + 2 IscS sulfur acceptor protein + IscU with two bound [2Fe-2S] clusters in the cytosol. ISC [2Fe-2S] Synthesis II, encoded by (nifU [WP_012222842_1] and nifS [WP_012222844_1]) or (nifU [WP_012222842_1] and GDIA_RS03030 [WP_012553245_1]).
- FADH2 + 2 H+ + IscU with two bound [2Fe-2S] clusters => FAD + IscU with bound [4Fe-4S] cluster in the cytosol. ISC [4Fe-4S] Reduction, encoded by (nifU [WP_012222842_1] and nifS [WP_012222844_1]) or (nifU [WP_012222842_1] and GDIA_RS03030 [WP_012553245_1]).
- 4 H+ + IscU with bound [4Fe-4S] cluster => [4Fe-4S] iron-sulfur cluster + IscU scaffold protein in the cytosol. ISC [4Fe-4S] Transfer, encoded by (nifU [WP_012222842_1] and nifS [WP_012222844_1]) or (nifU [WP_012222842_1] and GDIA_RS03030 [WP_012553245_1]).
- [4Fe-4S] iron-sulfur cluster + 2 S-Adenosyl-L-methionine + H+ + NAD+ + Octanoate (protein bound) => [2Fe-2S] iron-sulfur cluster + 2 5'-Deoxyadenosine + 2 Fe2+ + Lipoate (protein bound) + 2 L-Methionine + NADH in the cytosol. Lipoate synthase, encoded by lipA [WP_012552985_1].
- [2Fe-2S] iron-sulfur cluster + S-Adenosyl-L-methionine + Dethiobiotin => [2Fe-1S] desulfurated iron-sulfur cluster + Biotin + 5'-Deoxyadenosine + H+ + L-Methionine in the cytosol. Biotin synthase, encoded by bioB [WP_012554931_1].
- [2Fe-1S] desulfurated iron-sulfur cluster + ATP + H2O + SufBCD scaffold complex + SufSE with bound sulfur => ADP + 5 H+ + Phosphate + SufBCD with bound [2Fe-2S] cluster + SufSE sulfur acceptor complex in the cytosol. SUF [2Fe-2S] regeneration, encoded by GDIA_RS16630 [WP_012227377_1] and GDIA_RS15460 [WP_012554743_1] and sufB [WP_012554878_1] and WP_012554879.1 and sufD [WP_012554880_1].
- ATP + FADH2 + 2 Fe2+ + H2O + SufBCD with bound [2Fe-2S] cluster + 2 SufSE with bound sulfur => ADP + FAD + 7 H+ + Phosphate + SufBCD with two bound [2Fe-2S] clusters + 2 SufSE sulfur acceptor complex in the cytosol. SUF [2Fe-2S] Synthesis II, no gene assigned.
- FADH2 + 2 H+ + SufBCD with two bound [2Fe-2S] clusters => FAD + SufBCD with bound [4Fe-4S] cluster in the cytosol. SUF [4Fe-4S] Reduction, encoded by sufB [WP_012554878_1] and WP_012554879.1 and sufD [WP_012554880_1].
- 4 H+ + SufBCD with bound [4Fe-4S] cluster => [4Fe-4S] iron-sulfur cluster + SufBCD scaffold complex in the cytosol. SUF [4Fe-4S] Transfer, encoded by GDIA_RS07785 [WP_012222840_1] and sufB [WP_012554878_1] and WP_012554879.1 and sufD [WP_012554880_1].
- L-Cysteine + SufSE sulfur acceptor complex => L-Alanine + SufSE with bound sulfur in the cytosol. SUF Cysteine desulfuration, encoded by GDIA_RS16630 [WP_012227377_1] and GDIA_RS15460 [WP_012554743_1].
- 4 H+ + SufBCD with bound [2Fe-2S] cluster => [2Fe-2S] iron-sulfur cluster + SufBCD scaffold complex in the cytosol. SUF [2Fe-2S] Transfer, encoded by GDIA_RS07785 [WP_012222840_1] and sufB [WP_012554878_1] and WP_012554879.1 and sufD [WP_012554880_1].
- 4 H+ + IscU with bound [2Fe-2S] cluster => [2Fe-2S] iron-sulfur cluster + IscU scaffold protein in the cytosol. ISC [2Fe-2S] Transfer, encoded by (nifU [WP_012222842_1] and nifS [WP_012222844_1]) or (nifU [WP_012222842_1] and GDIA_RS03030 [WP_012553245_1]).
- ATP + H+ + Molybdopterin => Adenylated molybdopterin + Diphosphate in the cytosol. Molybdopterin adenylyltransferase (EC 2.7.7.75), encoded by moaB [WP_043459215_1].
- Molybdenum cofactor + Adenylated molybdopterin => AMP + Bis-molybdenum cofactor + Cu2+ in the cytosol. Bis-molybdenum cofactor synthase, encoded by GDIA_RS00755 [WP_012552979_1].
- Bis-molybdenum cofactor + GTP + H+ => Bis-molybdopterin mono-guanine dinucleotide + Diphosphate in the cytosol. Bis-molybdopterin guanine dinucleotide synthase (single GDP), encoded by GDIA_RS11280 [WP_012554208_1] or (mobB [WP_012222405_1] and GDIA_RS11280 [WP_012554208_1]).
- Bis-molybdopterin mono-guanine dinucleotide + GTP + H+ => Bis-molybdopterin guanine dinucleotide + Diphosphate in the cytosol. Bis-molybdopterin guanine dinucleotide synthase, encoded by GDIA_RS11280 [WP_012554208_1] or (mobB [WP_012222405_1] and GDIA_RS11280 [WP_012554208_1]).
- 2 H+ + Molybdate + Adenylated molybdopterin => AMP + Cu2+ + H2O + Molybdenum cofactor in the cytosol. Molybdenum cofactor synthase, encoded by GDIA_RS00755 [WP_012552979_1].
- D-Ribulose 5-phosphate => 3,4-dihydroxy-2-butanone 4-phosphate + Formate + H+ in the cytosol. 3,4-Dihydroxy-2-butanone-4-phosphate synthase (EC 4.1.99.12), encoded by ribB [WP_043458850_1].
- 4-(1-D-Ribitylamino)-5-aminouracil + 3,4-dihydroxy-2-butanone 4-phosphate => 6,7-Dimethyl-8-(1-D-ribityl)lumazine + 2 H2O + Phosphate in the cytosol. Riboflavin synthase (EC 2.5.1.78), encoded by ribH [WP_012224236_1] or (ribH [WP_012224236_1] and GDIA_RS09400 [WP_012224240_1]).
- 2 6,7-Dimethyl-8-(1-D-ribityl)lumazine => 4-(1-D-Ribitylamino)-5-aminouracil + Riboflavin in the cytosol. Riboflavin synthase (EC 2.5.1.9), encoded by ribH [WP_012224236_1] or GDIA_RS09400 [WP_012224240_1] or (ribH [WP_012224236_1] and GDIA_RS09400 [WP_012224240_1]).
- ATP + Riboflavin => ADP + FMN + H+ in the cytosol. Riboflavin kinase (EC 2.7.1.26), encoded by GDIA_RS07050 [WP_012223110_1].
- ATP + FMN + H+ => FAD + Diphosphate in the cytosol. FMN adenylyltransferase (EC 2.7.7.2), encoded by GDIA_RS07050 [WP_012223110_1].
- H+ + O-Succinylbenzoyl-CoA => 1,4-dihydroxy-2-napthoyl-CoA + H2O in the cytosol. 1,4-dihydroxy-2-napthoyl-CoA synthase, no gene assigned.
- 1,4-dihydroxy-2-napthoyl-CoA + H2O => CoA + 1,4-Dihydroxy-2-naphthoate + H+ in the cytosol. 1,4-dihydroxy-2-napthoyl-CoA thioesterase, encoded by GDIA_RS06035 [WP_012223555_1].
- 1,4-Dihydroxy-2-naphthoate + All-trans-Octaprenyl diphosphate => 2-Demethylmenaquinone 8 + CO2 + H+ + Diphosphate in the cytosol. 1,4-dihydroxy-2-naphthoate octaprenyltransferase, no gene assigned.
- 2-Demethylmenaquinone 8 + S-Adenosyl-L-methionine => S-Adenosyl-L-homocysteine + H+ + Menaquinone 8 in the cytosol. S-adenosylmethione:2-demethylmenaquinone methyltransferase, encoded by GDIA_RS17880 [WP_012225279_1].
- L-Aspartate + Menaquinone 8 => H+ + Iminoaspartate + Menaquinol 8 in the cytosol. L-aspartate oxidase, encoded by GDIA_RS07135 [WP_012553774_1].
- ATP + 1-deoxy-D-xylulose => ADP + 1-deoxy-D-xylulose 5-phosphate + H+ in the cytosol. 1-Deoxy-D-xylulose kinase (EC 2.7.1), encoded by xylB [WP_012553388_1].
- 1-deoxy-D-xylulose 5-phosphate + H+ + NADPH => 2-C-methyl-D-erythritol 4-phosphate + NADP+ in the cytosol. 1-deoxy-D-xylulose reductoisomerase (EC 1.1.1.267), encoded by dxr [WP_012225957_1].
- 2-C-methyl-D-erythritol 4-phosphate + CTP + H+ => 4-(cytidine 5'-diphospho)-2-C-methyl-D-erythritol + Diphosphate in the cytosol. 2-C-methyl-D-erythritol 4-phosphate cytidylyltransferase (EC 2.7.7.60), no gene assigned.
- 4-(cytidine 5'-diphospho)-2-C-methyl-D-erythritol + ATP => 2-phospho-4-(cytidine 5'-diphospho)-2-C-methyl-D-erythritol + ADP + H+ in the cytosol. 4-(cytidine 5'-diphospho)-2-C-methyl-D-erythritol kinase (EC 2.7.1.148), encoded by GDIA_RS06385 [WP_012553689_1].
- 2-phospho-4-(cytidine 5'-diphospho)-2-C-methyl-D-erythritol => 2-C-methyl-D-erythritol 2,4-cyclodiphosphate + CMP in the cytosol. 2-C-methyl-D-erythritol 2,4-cyclodiphosphate synthase (EC 4.6.1.12), encoded by GDIA_RS02465 [WP_012226151_1].
- 2-C-methyl-D-erythritol 2,4-cyclodiphosphate + NADH => 1-hydroxy-2-methyl-2-(E)-butenyl 4-diphosphate + H2O + NAD+ in the cytosol. 2C-methyl-D-erythritol 2,4 cyclodiphosphate dehydratase, encoded by WP_012222574.1 or ispG [WP_012225530_1].
- H+ + 1-hydroxy-2-methyl-2-(E)-butenyl 4-diphosphate + NADH => Dimethylallyl diphosphate + H2O + NAD+ in the cytosol. 1-hydroxy-2-methyl-2-(E)-butenyl 4-diphosphate reductase (dmpp) (EC 1.17.1.2), encoded by rpsA [WP_012228068_1] or ispH [WP_012554858_1].
- Dimethylallyl diphosphate + Isopentenyl diphosphate => Geranyl diphosphate + Diphosphate in the cytosol. Dimethylallyltranstransferase (EC 2.5.1.1), encoded by GDIA_RS00450 [WP_012225423_1] or WP_041249369.1.
- Geranyl diphosphate + Isopentenyl diphosphate => Farnesyl diphosphate + Diphosphate in the cytosol. Geranyltranstransferase (EC 2.5.1.10), encoded by GDIA_RS00450 [WP_012225423_1] or hpnD [WP_012553996_1] or WP_041249369.1.
- Farnesyl diphosphate + 5 Isopentenyl diphosphate => All-trans-Octaprenyl diphosphate + 5 Diphosphate in the cytosol. Octaprenyl pyrophosphate synthase (EC 2.5.1.90), encoded by WP_041249369.1.
- Farnesyl diphosphate + 8 Isopentenyl diphosphate => 8 Diphosphate + Undecaprenyl diphosphate in the cytosol. Undecaprenyl diphosphate synthase (EC 2.5.1, 2.5.1.31, 2.5.1.), encoded by WP_012225959.1.
- H+ + 1-hydroxy-2-methyl-2-(E)-butenyl 4-diphosphate + NADH => H2O + Isopentenyl diphosphate + NAD+ in the cytosol. 1-hydroxy-2-methyl-2-(E)-butenyl 4-diphosphate reductase (ipdp) (EC 1.17.1.2), encoded by rpsA [WP_012228068_1] or ispH [WP_012554858_1].
- ATP + L-Cysteine + 1-deoxy-D-xylulose 5-phosphate + L-Tyrosine => 4-Methyl-5-(2-phosphoethyl)-thiazole + L-Alanine + AMP + CO2 + H+ + H2O + Diphosphate + 4-Hydroxy-benzyl alcohol in the cytosol. Thiazole phosphate synthesis, encoded by thiL [WP_012225268_1] or GDIA_RS00060 [WP_012225292_1].
- D-Erythrose 4-phosphate + H2O + NAD+ <=> 4-Phospho-D-erythronate + 2 H+ + NADH in the cytosol. Erythrose 4-phosphate dehydrogenase (EC 1.2.1.72), encoded by gap [WP_012226190_1].
- 4-Phospho-D-erythronate + NAD+ <=> H+ + NADH + 2-Oxo-3-hydroxy-4-phosphobutanoate in the cytosol. Erythronate 4-phosphate (4per) dehydrogenase (EC 1.1.1.290), no gene assigned.
- ATP + GDP => AMP + H+ + Guanosine 3',5'-bis(diphosphate) in the cytosol. GDP diphosphokinase (EC 2.7.6.5), encoded by GDIA_RS01915 [WP_012225966_1].
- H2O + Guanosine 3',5'-bis(diphosphate) => GDP + Diphosphate in the cytosol. Guanosine-3',5'-bis(diphosphate) 3'-diphosphatase (EC 3.1.7.2), encoded by GDIA_RS01915 [WP_012225966_1] or mazG [WP_012553149_1].
- Reduced glutathione + H2O => Cys-Gly + L-Glutamate in the periplasm. Glutathione hydralase (periplasmic) (EC 3.4.19, 3.4.19.13), encoded by GDIA_RS02595 [WP_012553173_1] or WP_012554661.1.
- GTP + H2O => 2-Amino-4-hydroxy-6-(erythro-1,2,3-trihydroxypropyl)dihydropteridine triphosphate + Formate + H+ in the cytosol. GTP cyclohydrolase I (EC 3.5.4.16), encoded by queF [WP_012223295_1] or folE [WP_012223489_1].
- 2-Amino-4-hydroxy-6-(erythro-1,2,3-trihydroxypropyl)dihydropteridine triphosphate + H2O => Dihydroneopterin monophosphate + H+ + Diphosphate in the cytosol. Dihydroneopterin triphosphate pyrophosphatase (EC 3.6.1.67), encoded by WP_012226006.1 or WP_012554082.1 or GDIA_RS15145 [WP_012554709_1] or recQ [WP_012555004_1].
- Dihydroneopterin monophosphate + H2O => Dihydroneopterin + Phosphate in the cytosol. Dihydroneopterin monophosphate dephosphorylase (EC 3.6.1.-), encoded by GDIA_RS15145 [WP_012554709_1] or recQ [WP_012555004_1].
- Dihydroneopterin <=> 6-hydroxymethyl dihydropterin + Glycolaldehyde in the cytosol. Dihydroneopterin aldolase reversible (EC 4.1.2.25), encoded by folB [WP_012228076_1].
- 6-hydroxymethyl dihydropterin + ATP => 6-hydroxymethyl-dihydropterin pyrophosphate + AMP + H+ in the cytosol. 6-hydroxymethyl-dihydropterin pyrophosphokinase (EC 2.7.6.3), encoded by folK [WP_012553091_1].
- GTP + 3 H2O => 2,5-Diamino-6-(ribosylamino)-4-(3H)-pyrimidinone 5'-phosphate + Formate + 2 H+ + Diphosphate in the cytosol. GTP cyclohydrolase II (25drapp) (EC 3.5.4.25), encoded by ribB [WP_043458850_1].
- 2,5-Diamino-6-(ribosylamino)-4-(3H)-pyrimidinone 5'-phosphate + H+ + H2O => 5-Amino-6-(5'-phosphoribosylamino)uracil + Ammonium in the cytosol. Diaminohydroxyphosphoribosylaminopryrimidine deaminase (25drapp) (EC 3.5.4.26), encoded by ribD [WP_012554014_1].
- 5-Amino-6-(5'-phosphoribosylamino)uracil + H+ + NADPH => 5-Amino-6-(5'-phosphoribitylamino)uracil + NADP+ in the cytosol. 5-amino-6-(5-phosphoribosylamino)uracil reductase (EC 1.1.1.193), encoded by ribD [WP_012554014_1].
- 5-Amino-6-(5'-phosphoribitylamino)uracil + H2O => 4-(1-D-Ribitylamino)-5-aminouracil + Phosphate in the cytosol. Pyrimidine phosphatase (EC 3.1.3.-), no gene assigned.
- ATP + GTP => AMP + Guanosine 3'-diphosphate 5'-triphosphate + H+ in the cytosol. GTP diphosphokinase (EC 2.7.6.5), encoded by GDIA_RS01915 [WP_012225966_1].
- Guanosine 3'-diphosphate 5'-triphosphate + H2O => GTP + Diphosphate in the cytosol. Guanosine 3'-diphosphate 5'-triphosphate 3'-diphosphatase (EC 3.1.7.2), encoded by GDIA_RS01915 [WP_012225966_1] or mazG [WP_012553149_1].
- 4-Amino-5-hydroxymethyl-2-methylpyrimidine + ATP => 4-Amino-2-methyl-5-phosphomethylpyrimidine + ADP + H+ in the cytosol. Hydroxymethylpyrimidine kinase (ATP) (EC 2.7.1.49), encoded by thiD [WP_012223572_1].
- H+ + Octanoyl-ACP (n-C8:0ACP) => Acyl carrier protein + Octanoate (protein bound) in the cytosol. Lipoyl(octanoyl) transferase, encoded by lipB [WP_012225500_1].
- 3-Methyl-2-oxobutanoate + H2O + 5,10-Methylenetetrahydrofolate => 2-Dehydropantoate + 5,6,7,8-Tetrahydrofolate in the cytosol. 3-methyl-2-oxobutanoate hydroxymethyltransferase (EC 2.1.2.11), encoded by panB [WP_012228567_1].
- 2-Dehydropantoate + H+ + NADPH => NADP+ + (R)-Pantoate in the cytosol. 2-dehydropantoate 2-reductase (EC 1.1.1.169), encoded by GDIA_RS08575 [WP_012553942_1].
- H2O + NAD+ => AMP + 2 H+ + NMN in the cytosol. NAD diphosphatase (EC 3.6.1.9), encoded by nudC [WP_012554662_1] or ligA [WP_012554790_1].
- H2O + NMN => H+ + Nicotinamide + Alpha-D-Ribose 5-phosphate in the cytosol. NMN nucleosidase (EC 3.2.2.14), no gene assigned.
- H2O + Nicotinamide => Nicotinate + Ammonium in the cytosol. Nicotinamidase (EC 3.5.1.19), encoded by GDIA_RS12135 [WP_012222634_1] or GDIA_RS04475 [WP_012226810_1] or pncA [WP_012554784_1].
- ATP + NAD+ => ADP + H+ + NADP+ in the cytosol. NAD kinase (EC 2.7.1.23), encoded by GDIA_RS08955 [WP_012222268_1].
- ATP + N Ribosylnicotinamide C11H15N2O5 => ADP + H+ + NMN in the cytosol. Ribosylnicotinamide kinase (EC 2.7.1.22), encoded by GDIA_RS15955 [WP_012554802_1].